# Flagellar assembly - Treponema phagedenis
KEGG pathway tphg02040
Organism: Treponema phagedenis (Prokaryotes > Bacteria > Spirochaetota > Treponema)
Projected from a reference pathway through KEGG orthologs, so not all of it need apply to this organism.
Class: Cellular Processes > Cell motility

Genes:
- fliE (FUT81_05165): flagellar hook-basal body complex protein FliE [K02408]
- fliF (FUT81_05170): flagellar basal body M-ring protein FliF [K02409]
- fliG (FUT81_05175): flagellar motor switch protein FliG [K02410]
- FUT81_11465: flagellar motor switch protein FliG [K02410]
- fliH (FUT81_05180): flagellar assembly protein FliH [K02411]
- fliI (FUT81_05185): flagellar protein export ATPase FliI [K02412; EC 7.4.2.8]
- fliJ (FUT81_05190): flagellar export protein FliJ [K02413]
- FUT81_14450: hypothetical protein [K02414]
- FUT81_09575: flagellar basal body-associated protein FliL [K02415]
- FUT81_14420: flagellar basal body protein FliL [K02415]
- fliM (FUT81_14415): flagellar motor switch protein FliM [K02416]
- fliN (FUT81_14410): flagellar motor switch protein FliN [K02417]
- FUT81_14405: flagellar biosynthetic protein FliO [K02418]
- fliP (FUT81_14400): flagellar type III secretion system pore protein FliP [K02419]
- fliQ (FUT81_14395): flagellar biosynthesis protein FliQ [K02420]
- fliR (FUT81_14390): flagellar biosynthetic protein FliR [K02421]
- flhA (FUT81_14380): flagellar biosynthesis protein FlhA [K02400]
- flhB (FUT81_14385): flagellar biosynthesis protein FlhB [K02401]
- flgB (FUT81_05155): flagellar basal body rod protein FlgB [K02387]
- flgC (FUT81_05160): flagellar basal body rod protein FlgC [K02388]
- flgD (FUT81_14445): flagellar hook assembly protein FlgD [K02389]
- flgE (FUT81_14440): flagellar hook protein FlgE [K02390]
- flgF (FUT81_06335): flagellar basal-body rod protein FlgF [K02391]
- flgG (FUT81_05630): flagellar basal-body rod protein FlgG [K02392]
- FUT81_05635: flagellar protein [K02395]
- flgK (FUT81_08015): flagellar hook-associated protein FlgK [K02396]
- FUT81_08010: flagellar hook-associated protein 3 [K02397]
- FUT81_07885: flagellin [K02406]
- FUT81_07890: flagellin [K02406]
- FUT81_12455: flagellin [K02406]
- FUT81_07875: flagellar hook protein FliD [K02407]
- fliS (FUT81_08505): flagellar export chaperone FliS [K02422]
- FUT81_14430: motility protein
- motB (FUT81_14425): flagellar motor protein MotB [K02557]
- FUT81_02795: flagellar biosynthesis anti-sigma factor FlgM [K02398]
- FUT81_02195: RNA polymerase sigma factor RpoD/SigA [K03086]
- FUT81_04315: sigma-70 family RNA polymerase sigma factor [K03086]
- rpoD (FUT81_11725): RNA polymerase sigma factor RpoD [K03086]
- rpoN (FUT81_11075): RNA polymerase factor sigma-54 [K03092]
- whiG (FUT81_15025): RNA polymerase sigma factor WhiG [K02405]
